Pentose and glucuronate interconversions in Paeniclostridium sordellii R32668
Subsystem of AGORA2 Paeniclostridium sordellii R32668, a genome-scale metabolic model of Paeniclostridium sordellii R32668, version 2.01. It holds 6 reactions and 5 genes.
Reactions are grouped by the subsystem they have in other AGORA2 strains.

1. L-arabinitol:NADP oxidoreductase (ABTOXy), EC 1.1.1.21
   L-arabinitol + Nicotinamide adenine dinucleotide phosphate <=> L-arabinose + proton + Nicotinamide adenine dinucleotide phosphate - reduced  (cytoplasm)
   Genes: Paeniclostridium_sordellii_R32668__.RAST.CDS.232

2. glucuronate isomerase (D-glucuronate) (GUI1), EC 5.3.1.12
   D-glucuronate <=> D-Fructuronate  (cytoplasm)
   Genes: Paeniclostridium_sordellii_R32668__.RAST.CDS.1410

3. Mannonate oxidoreductase (MANAO), EC 1.1.1.57
   D-Mannonate + Nicotinamide adenine dinucleotide <=> D-Fructuronate + proton + Nicotinamide adenine dinucleotide - reduced  (cytoplasm)
   Genes: Paeniclostridium_sordellii_R32668__.RAST.CDS.1406

4. glucuronate isomerase (D-galacturonate) (GUI2), EC 5.3.1.12
   D-Galacturonate <=> D-Tagaturonate  (cytoplasm)
   Genes: Paeniclostridium_sordellii_R32668__.RAST.CDS.1410

5. D-mannonate hydrolyase (MNNH), EC 4.2.1.8
   D-Mannonate => 2-Dehydro-3-deoxy-D-gluconate + Water  (cytoplasm)
   Genes: Paeniclostridium_sordellii_R32668__.RAST.CDS.1409

6. 2-dehydro-3-deoxygluconokinase (DDGLK), EC 2.7.1.178, 2.7.1.45
   2-Dehydro-3-deoxy-D-gluconate + ATP => 2-Dehydro-3-deoxy-D-gluconate 6-phosphate + ADP + proton  (cytoplasm)
   Genes: Paeniclostridium_sordellii_R32668__.RAST.CDS.1408

Genes: Paeniclostridium_sordellii_R32668__.RAST.CDS.232, Paeniclostridium_sordellii_R32668__.RAST.CDS.1408, Paeniclostridium_sordellii_R32668__.RAST.CDS.1410, Paeniclostridium_sordellii_R32668__.RAST.CDS.1406, Paeniclostridium_sordellii_R32668__.RAST.CDS.1409